# Tryptophan metabolism - Staphylococcus ratti
KEGG pathway srai00380
Organism: Staphylococcus ratti (Prokaryotes > Bacteria > Bacilli > Staphylococcus)
Genes are placed on KEGG's reference pathway by orthology. The organism may not use every step.
Class: Metabolism > Amino acid metabolism

Reactions:
- L-Tryptophan => Indole. L-Tryptophan + H2O <=> Indole + Pyruvate + Ammonia (R00673, EC 4.1.99.1). Catalysed by tryptophanase: LN051_04300.
- 3-Hydroxyanthranilate => Cinnavalininate. 2 3-Hydroxyanthranilate + 4 Oxygen <=> Cinnavalininate + 2 Superoxide + 2 Hydrogen peroxide + 2 H+ (R02670, EC 1.11.1.6). Catalysed by catalase: LN051_01630, LN051_06595.
- Indole-3-acetaldehyde => Indole-3-acetate. Indole-3-acetaldehyde + NAD+ + H2O <=> Indole-3-acetate + NADH + H+ (R02678, EC 1.2.1.3). Catalysed by aldehyde dehydrogenase (NAD+): LN051_03175.
- 2-Oxoadipate => Glutaryl-CoA. 2-Oxoadipate + CoA + NAD+ <=> Glutaryl-CoA + CO2 + NADH + H+ (R01933, EC 1.2.1.-). Catalysed by dihydrolipoyl dehydrogenase: lpdA (LN051_05870), lpdA (LN051_07715); 2-oxoglutarate dehydrogenase E2 component (dihydrolipoamide succinyltransferase): sucB (LN051_06285).
- Glutaryl-CoA => Crotonoyl-CoA. Glutaryl-CoA + Electron-transferring flavoprotein <=> Crotonoyl-CoA + Reduced electron-transferring flavoprotein + CO2 (R02488, EC 1.3.8.6). Catalysed by glutaryl-CoA dehydrogenase: LN051_00810.
- Acetoacetyl-CoA => Acetyl-CoA. 2 Acetyl-CoA <=> CoA + Acetoacetyl-CoA (R00238, EC 2.3.1.9). Catalysed by acetyl-CoA C-acetyltransferase: LN051_10070.
- 5-Hydroxyindoleacetaldehyde => 5-Hydroxyindoleacetate. 5-Hydroxyindoleacetaldehyde + NAD+ + H2O <=> 5-Hydroxyindoleacetate + H+ + NADH (R04903, EC 1.2.1.3). Catalysed by aldehyde dehydrogenase (NAD+): LN051_03175.
